CTP biosynthesis via salvage pathway in Duganella phyllosphaerae

Class: Pyrimidine metabolism. Proteins placed by automatic annotation (unreviewed entries).

Sub-pathway: CTP from cytidine
Step 1 of 3: uridine/cytidine kinase (EC 2.7.1.48). Genes: udk (DUPY_52100, A0A1E7W6H4)
  cytidine + ATP = CMP + ADP + H(+) [RHEA:24674]
  uridine + ATP = UMP + ADP + H(+) [RHEA:16825]
